Organism: Brachypodium distachyon
Source: MapMan bin assignment (PLAZA 5.0)

Genes assigned to this bin (5):
Bradi1g39201 Bradi2g13101 Bradi2g20966 Bradi5g05687 Bradi5g23847

MapMan bin: Photosynthesis > photophosphorylation > chlororespiration > NADH dehydrogenase-like (NDH) complex > subcomplex A > component NdhK
Identifier: 1.1.8.1.2.4
Parent bin: Photosynthesis > photophosphorylation > chlororespiration > NADH dehydrogenase-like (NDH) complex > subcomplex A
